# O-Antigen nucleotide sugar biosynthesis - Breoghania sp. L-A4
KEGG pathway brn00541
Organism: Breoghania sp. L-A4 (Prokaryotes > Bacteria > Alphaproteobacteria > Breoghania)
Genes are placed on KEGG's reference pathway by orthology. The organism may not use every step.
Class: Metabolism > Glycan biosynthesis and metabolism

## dTDP-L-Rha biosynthesis, Glc-1P => dTDP-L-Rha (module M00793, complete in this genome)
Step 1: D-Glucose 1-phosphate => dTDP-glucose. dTTP + D-Glucose 1-phosphate <=> Diphosphate + dTDP-glucose (R02328, EC 2.7.7.24). Catalysed by glucose-1-phosphate thymidylyltransferase: rfbA (D1F64_07170).
Step 2: dTDP-glucose => dTDP-4-oxo-6-deoxy-D-glucose. dTDP-glucose <=> dTDP-4-oxo-6-deoxy-D-glucose + H2O (R06513, EC 4.2.1.46). Catalysed by dTDP-glucose 4,6-dehydratase: rfbB (D1F64_07180).
Step 3: dTDP-4-oxo-6-deoxy-D-glucose <=> dTDP-4-dehydro-beta-L-rhamnose (R06514, EC 5.1.3.13). Catalysed by dTDP-4-dehydrorhamnose 3,5-epimerase: rfbC (D1F64_07175), D1F64_10660, D1F64_15870.
Step 4: dTDP-4-dehydro-beta-L-rhamnose => dTDP-L-rhamnose. dTDP-L-rhamnose + NADP+ <=> dTDP-4-dehydro-beta-L-rhamnose + NADPH + H+ (R02777, EC 1.1.1.133). Catalysed by dTDP-4-dehydrorhamnose reductase: rfbD (D1F64_07185).

## CDP-Abe biosynthesis, Glc-1P => CDP-Abe (module M01030, partly present)
Step 1: D-Glucose 1-phosphate <=> CDP-glucose. CTP + D-Glucose 1-phosphate <=> Diphosphate + CDP-glucose (R00956, EC 2.7.7.33). Catalysed by glucose-1-phosphate cytidylyltransferase: rfbF (D1F64_10645).
Step 2: CDP-glucose => CDP-4-dehydro-6-deoxy-D-glucose. CDP-glucose <=> CDP-4-dehydro-6-deoxy-D-glucose + H2O (R02426, EC 4.2.1.45). Catalysed by CDP-glucose 4,6-dehydratase: rfbG (D1F64_10650).
Step 3: CDP-4-dehydro-6-deoxy-D-glucose => CDP-4-dehydro-3,6-dideoxy-D-glucose. CDP-4-dehydro-3,6-dideoxy-D-glucose + NAD+ + H2O <=> CDP-4-dehydro-6-deoxy-D-glucose + NADH + H+ (R03391, EC 1.17.1.1). Catalysed by CDP-4-dehydro-6-deoxyglucose reductase, E1: D1F64_11920. Alternatively: CDP-4-dehydro-3,6-dideoxy-D-glucose + NADP+ + H2O <=> CDP-4-dehydro-6-deoxy-D-glucose + NADPH + H+ (R03392, EC 1.17.1.1). Catalysed by CDP-4-dehydro-6-deoxyglucose reductase, E1: D1F64_11920.
Step 4: CDP-4-dehydro-3,6-dideoxy-D-glucose => CDP-abequose. Reaction R08711. No gene is listed for this step.

## CMP-KDO biosynthesis, ribulose-5P => CMP-KDO (module M00063, partly present)
Step 1: D-Ribulose 5-phosphate <=> D-Arabinose 5-phosphate. Reaction R01530. No gene is listed for this step.
Step 2: D-Arabinose 5-phosphate => 3-Deoxy-D-manno-octulosonate 8-phosphate. 3-Deoxy-D-manno-octulosonate 8-phosphate + Orthophosphate <=> Phosphoenolpyruvate + D-Arabinose 5-phosphate + H2O (R03254, EC 2.5.1.55). Catalysed by 2-dehydro-3-deoxyphosphooctonate aldolase (KDO 8-P synthase): D1F64_11525.
Step 3: 3-Deoxy-D-manno-octulosonate 8-phosphate => 3-Deoxy-D-manno-octulosonate. Reaction R03350. No gene is listed for this step.
Step 4: 3-Deoxy-D-manno-octulosonate => CMP-3-deoxy-D-manno-octulosonate. CTP + 3-Deoxy-D-manno-octulosonate <=> Diphosphate + CMP-3-deoxy-D-manno-octulosonate (R03351, EC 2.7.7.38). Catalysed by 3-deoxy-manno-octulosonate cytidylyltransferase (CMP-KDO synthetase): D1F64_01735.

## GDP-DDmanHep biosynthesis, sedoheptulose-7P => GDP-DDmanHep (module M01028, partly present)
Step 1: Sedoheptulose 7-phosphate => D-glycero-alpha-D-manno-Heptose 7-phosphate. Reaction R09769. No gene is listed for this step.
Step 2: D-glycero-alpha-D-manno-Heptose 7-phosphate => D-glycero-alpha-D-manno-Heptose 1,7-bisphosphate. Reaction R09770. No gene is listed for this step.
Step 3: D-glycero-alpha-D-manno-Heptose 1,7-bisphosphate => D-glycero-alpha-D-manno-Heptose 1-phosphate. D-glycero-alpha-D-manno-Heptose 1,7-bisphosphate + H2O <=> D-glycero-alpha-D-manno-Heptose 1-phosphate + Orthophosphate (R09771, EC 3.1.3.83). Catalysed by D-glycero-D-manno-heptose 1,7-bisphosphate phosphatase: D1F64_11890.
Step 4: D-glycero-alpha-D-manno-Heptose 1-phosphate => GDP-D-glycero-alpha-D-manno-heptose. D-glycero-alpha-D-manno-Heptose 1-phosphate + GTP <=> GDP-D-glycero-alpha-D-manno-heptose + Diphosphate (R09772, EC 2.7.7.71). Catalysed by D-glycero-alpha-D-manno-heptose 1-phosphate guanylyltransferase: D1F64_11925.

## UDP-GalNAcA biosynthesis, UDP-GlcNAc => UDP-GalNAcA (module M01036, partly present)
Step 1: UDP-N-acetyl-alpha-D-glucosamine => UDP-N-acetyl-2-amino-2-deoxy-D-glucuronate. UDP-N-acetyl-alpha-D-glucosamine + 2 NAD+ + H2O <=> UDP-N-acetyl-2-amino-2-deoxy-D-glucuronate + 2 NADH + 2 H+ (R00421, EC 1.1.1.136). Catalysed by UDP-N-acetyl-D-glucosamine/UDP-N-acetyl-D-galactosamine dehydrogenase: D1F64_11510.
Step 2: UDP-N-acetyl-2-amino-2-deoxy-D-glucuronate <=> UDP-N-acetyl-D-galactosaminuronic acid. Reaction R08706. No gene is listed for this step.
Step 3: From the substrate of step 1: UDP-N-acetyl-alpha-D-glucosamine => UDP-N-acetyl-D-galactosamine. Reaction R00418. No gene is listed for this step.
Step 4: UDP-N-acetyl-D-galactosamine => UDP-N-acetyl-D-galactosaminuronic acid. UDP-N-acetyl-D-galactosamine + 2 NAD+ + H2O <=> UDP-N-acetyl-D-galactosaminuronic acid + 2 NADH + 2 H+ (R06894, EC 1.1.1.-). Catalysed by UDP-N-acetyl-D-glucosamine/UDP-N-acetyl-D-galactosamine dehydrogenase: D1F64_11510.

## Further reactions
D-glycero-beta-D-manno-Heptose 1,7-bisphosphate => D-glycero-beta-D-manno-Heptose 1-phosphate. D-glycero-beta-D-manno-Heptose 1,7-bisphosphate + H2O <=> D-glycero-beta-D-manno-Heptose 1-phosphate + Orthophosphate (R05647, EC 3.1.3.82). Catalysed by D-glycero-D-manno-heptose 1,7-bisphosphate phosphatase: D1F64_11890.
GDP-4-dehydro-6-deoxy-D-mannose => GDP-L-fucose. GDP-L-fucose + NADP+ <=> GDP-4-dehydro-6-deoxy-D-mannose + NADPH + H+ (R05692, EC 1.1.1.271). Catalysed by GDP-L-fucose synthase: D1F64_11950.
D-Glucose 1-phosphate <=> UDP-glucose. UTP + D-Glucose 1-phosphate <=> Diphosphate + UDP-glucose (R00289, EC 2.7.7.9). Catalysed by UTP--glucose-1-phosphate uridylyltransferase: galU (D1F64_22370).
N-Acetyl-alpha-D-glucosamine 1-phosphate => UDP-N-acetyl-alpha-D-glucosamine. UTP + N-Acetyl-alpha-D-glucosamine 1-phosphate <=> Diphosphate + UDP-N-acetyl-alpha-D-glucosamine (R00416, EC 2.7.7.23). Catalysed by bifunctional UDP-N-acetylglucosamine pyrophosphorylase / glucosamine-1-phosphate N-acetyltransferase: glmU (D1F64_11000).

## Modules complete in this genome
dTDP-L-Rha biosynthesis, Glc-1P => dTDP-L-Rha (M00793)
